Pathway: Pinene, camphor and geraniol degradation - Kosakonia calanthes
KEGG pathway kca00907
Organism: Kosakonia calanthes (Prokaryotes > Bacteria > Enterobacteria > Kosakonia)
Projected from a reference pathway through KEGG orthologs, so not all of it need apply to this organism.
Only part of this genome's gene assignments is listed here.
Class: Metabolism > Metabolism of terpenoids and polyketides

Reactions:
* 3-Hydroxy-3-(4-methylpent-3-en-1-yl)glutaryl-CoA => 7-Methyl-3-oxo-6-octenoyl-CoA. 3-Hydroxy-3-(4-methylpent-3-en-1-yl)glutaryl-CoA <=> 7-Methyl-3-oxo-6-octenoyl-CoA + Acetate (R08090, EC 4.1.3.4). Catalysed by hydroxymethylglutaryl-CoA lyase: AAEY27_11395.
* 7-Methyl-3-oxo-6-octenoyl-CoA => 5-Methylhex-4-enoyl-CoA. 7-Methyl-3-oxo-6-octenoyl-CoA + CoA <=> 5-Methylhex-4-enoyl-CoA + Acetyl-CoA (R08091, EC 2.3.1.16). Catalysed by acetyl-CoA acyltransferase: fadI (AAEY27_07095), fadA (AAEY27_21080).
* (2E)-5-Methylhexa-2,4-dienoyl-CoA => 3-Hydroxy-5-methylhex-4-enoyl-CoA. (2E)-5-Methylhexa-2,4-dienoyl-CoA + H2O <=> 3-Hydroxy-5-methylhex-4-enoyl-CoA (R08093, EC 4.2.1.17). Catalysed by 3-hydroxyacyl-CoA dehydrogenase / enoyl-CoA hydratase / 3-hydroxybutyryl-CoA epimerase: fadJ (AAEY27_07100); 3-hydroxyacyl-CoA dehydrogenase / enoyl-CoA hydratase / 3-hydroxybutyryl-CoA epimerase / enoyl-CoA isomerase: fadB (AAEY27_21075).
* 3-Hydroxy-5-methylhex-4-enoyl-CoA => 5-Methyl-3-oxo-4-hexenoyl-CoA. 3-Hydroxy-5-methylhex-4-enoyl-CoA + NAD+ <=> 5-Methyl-3-oxo-4-hexenoyl-CoA + NADH + H+ (R08094, EC 1.1.1.35). Catalysed by 3-hydroxyacyl-CoA dehydrogenase / enoyl-CoA hydratase / 3-hydroxybutyryl-CoA epimerase: fadJ; 3-hydroxyacyl-CoA dehydrogenase / enoyl-CoA hydratase / 3-hydroxybutyryl-CoA epimerase / enoyl-CoA isomerase: fadB.
* 5-Methyl-3-oxo-4-hexenoyl-CoA => 3-Methylcrotonyl-CoA. 5-Methyl-3-oxo-4-hexenoyl-CoA + CoA <=> 3-Methylcrotonyl-CoA + Acetyl-CoA (R08095, EC 2.3.1.16). Catalysed by acetyl-CoA acyltransferase: fadI, fadA.
* cis-2-Methyl-5-isopropylhexa-2,5-dienoyl-CoA => 3-Hydroxy-2,6-dimethyl-5-methylene-heptanoyl-CoA. cis-2-Methyl-5-isopropylhexa-2,5-dienoyl-CoA + H2O <=> 3-Hydroxy-2,6-dimethyl-5-methylene-heptanoyl-CoA (R06411, EC 4.2.1.17). Catalysed by 3-hydroxyacyl-CoA dehydrogenase / enoyl-CoA hydratase / 3-hydroxybutyryl-CoA epimerase: fadJ; 3-hydroxyacyl-CoA dehydrogenase / enoyl-CoA hydratase / 3-hydroxybutyryl-CoA epimerase / enoyl-CoA isomerase: fadB.
* trans-2-Methyl-5-isopropylhexa-2,5-dienoyl-CoA => 3-Hydroxy-2,6-dimethyl-5-methylene-heptanoyl-CoA. trans-2-Methyl-5-isopropylhexa-2,5-dienoyl-CoA + H2O <=> 3-Hydroxy-2,6-dimethyl-5-methylene-heptanoyl-CoA (R06412, EC 4.2.1.17). Catalysed by 3-hydroxyacyl-CoA dehydrogenase / enoyl-CoA hydratase / 3-hydroxybutyryl-CoA epimerase: fadJ; 3-hydroxyacyl-CoA dehydrogenase / enoyl-CoA hydratase / 3-hydroxybutyryl-CoA epimerase / enoyl-CoA isomerase: fadB.
